One subsystem of AGORA2 Bacteroides thetaiotaomicron ERR2221274, a genome-scale metabolic model of Bacteroides thetaiotaomicron ERR2221274, version 2.01: 4 reactions.

1. glutamate-1-semialdehyde aminotransferase, EC 5.4.3.8
   L-Glutamate 1-semialdehyde <-> 5-Amino-4-oxopentanoate  (cytosol)

2. Porphobilinogen Synthase, EC 4.2.1.24
   2 5-Amino-4-oxopentanoate -> 2 H2O + H+ + Porphobilinogen  (cytosol)

3. Hydroxymethylbilane Synthase, EC 2.5.1.61, 4.3.1.8
   H2O + 4 Porphobilinogen -> Hydroxymethylbilane + 4 Ammonium  (cytosol)

4. Uroporphyrinogen-Iii Synthase, EC 4.2.1.75
   Hydroxymethylbilane -> H2O + Uroporphyrinogen III  (cytosol)

Subsystem: Heme synthesis